A KEGG organism pathway
Organism: Paenisporosarcina cavernae (Prokaryotes > Bacteria > Bacilli > Paenisporosarcina)
Derived from the reference map by orthology, which does not show that the pathway is active here.
Only part of this genome's gene assignments is listed here.

[Reaction sequence 1]
Step 1: Dimethylallyl diphosphate + Isopentenyl diphosphate => Geranyl diphosphate. Dimethylallyl diphosphate + Isopentenyl diphosphate <=> Diphosphate + Geranyl diphosphate (R01658, EC 2.5.1.1). Catalysed by geranylgeranyl diphosphate synthase, type II: D3873_06440.
Step 2: Geranyl diphosphate + Isopentenyl diphosphate => trans,trans-Farnesyl diphosphate. Geranyl diphosphate + Isopentenyl diphosphate <=> Diphosphate + trans,trans-Farnesyl diphosphate (R02003, EC 2.5.1.10). Catalysed by geranylgeranyl diphosphate synthase, type II: D3873_06440.
Step 3: trans,trans-Farnesyl diphosphate + Isopentenyl diphosphate => Geranylgeranyl diphosphate. trans,trans-Farnesyl diphosphate + Isopentenyl diphosphate <=> Diphosphate + Geranylgeranyl diphosphate (R02061, EC 2.5.1.29). Catalysed by geranylgeranyl diphosphate synthase, type II: D3873_06440.

[Further reactions]
* Acetyl-CoA <=> Acetoacetyl-CoA. 2 Acetyl-CoA <=> CoA + Acetoacetyl-CoA (R00238, EC 2.3.1.9). Catalysed by acetyl-CoA C-acetyltransferase: D3873_02525, D3873_05355.
* 2-C-Methyl-D-erythritol 4-phosphate => 4-(Cytidine 5'-diphospho)-2-C-methyl-D-erythritol. 2-C-Methyl-D-erythritol 4-phosphate + CTP <=> 4-(Cytidine 5'-diphospho)-2-C-methyl-D-erythritol + Diphosphate (R05633, EC 2.7.7.60). Catalysed by 2-C-methyl-D-erythritol 4-phosphate cytidylyltransferase: ispD (D3873_12690).
* 4-(Cytidine 5'-diphospho)-2-C-methyl-D-erythritol => 2-Phospho-4-(cytidine 5'-diphospho)-2-C-methyl-D-erythritol. 4-(Cytidine 5'-diphospho)-2-C-methyl-D-erythritol + ATP <=> 2-Phospho-4-(cytidine 5'-diphospho)-2-C-methyl-D-erythritol + ADP (R05634, EC 2.7.1.148). Catalysed by 4-diphosphocytidyl-2-C-methyl-D-erythritol kinase: D3873_13135.
* trans,trans-Farnesyl diphosphate => all-trans-Heptaprenyl diphosphate. trans,trans-Farnesyl diphosphate + 4 Isopentenyl diphosphate <=> all-trans-Heptaprenyl diphosphate + 4 Diphosphate (R09247, EC 2.5.1.30). Catalysed by heptaprenyl diphosphate synthase component 2: hepT (D3873_05625).

This pathway is Terpenoid backbone biosynthesis - Paenisporosarcina cavernae.
KEGG pathway paek00900
Class: Metabolism > Metabolism of terpenoids and polyketides
